A KEGG organism pathway
Organism: Kinneretia aquatilis (Prokaryotes > Bacteria > Betaproteobacteria > Roseateles)
Genes are placed on KEGG's reference pathway by orthology. The organism may not use every step.

Reaction sequence 1
(1) L-Aspartate => Iminoaspartate. L-Aspartate + Oxygen <=> Iminoaspartate + Hydrogen peroxide (R00481, EC 1.4.3.16). Catalysed by L-aspartate oxidase: nadB (K9V56_014750).
(2) Iminoaspartate => Quinolinate. Quinolinate + 2 H2O + Orthophosphate <=> Iminoaspartate + Glycerone phosphate (R04292, EC 2.5.1.72). Catalysed by quinolinate synthase: nadA (K9V56_014730).
(3) Quinolinate => Nicotinate D-ribonucleotide. Nicotinate D-ribonucleotide + Diphosphate + CO2 <=> Quinolinate + 5-Phospho-alpha-D-ribose 1-diphosphate (R03348, EC 2.4.2.19). Catalysed by nicotinate-nucleotide pyrophosphorylase (carboxylating): nadC (K9V56_001530).
(4) Nicotinate D-ribonucleotide <=> Deamino-NAD+. ATP + Nicotinate D-ribonucleotide <=> Diphosphate + Deamino-NAD+ (R03005, EC 2.7.7.18). Catalysed by nicotinate-nucleotide adenylyltransferase: nadD (K9V56_008670).
(5) Deamino-NAD+ => NAD+. ATP + Deamino-NAD+ + L-Glutamine + H2O <=> AMP + Diphosphate + NAD+ + L-Glutamate (R00257, EC 6.3.5.1). Catalysed by NAD+ synthase (glutamine-hydrolysing): K9V56_007350.

Further reactions
- Succinate semialdehyde => Succinate. Succinate semialdehyde + NAD+ + H2O <=> Succinate + NADH + H+ (R00713, EC 1.2.1.16). Catalysed by succinate-semialdehyde dehydrogenase / glutarate-semialdehyde dehydrogenase: K9V56_008065.
- Succinate semialdehyde => Succinate. Succinate semialdehyde + NADP+ + H2O <=> Succinate + NADPH + H+ (R00714, EC 1.2.1.16, 1.2.1.79). Catalysed by succinate-semialdehyde dehydrogenase / glutarate-semialdehyde dehydrogenase: K9V56_008065.
- Nicotinate D-ribonucleotide => Nicotinate D-ribonucleoside. Nicotinate D-ribonucleotide + H2O <=> Nicotinate D-ribonucleoside + Orthophosphate (R03346, EC 3.1.3.5). Catalysed by 5'-nucleotidase: K9V56_004900, K9V56_008075; 5'/3'-nucleotidase: surE (K9V56_013120).
- Nicotinate D-ribonucleoside <=> Nicotinate. Nicotinate D-ribonucleoside + Orthophosphate <=> Nicotinate + alpha-D-Ribose 1-phosphate + H+ (R02295, EC 2.4.2.1). Catalysed by purine-nucleoside phosphorylase: K9V56_009780.
- Nicotinamide D-ribonucleotide <=> NAD+. ATP + Nicotinamide D-ribonucleotide <=> Diphosphate + NAD+ (R00137, EC 2.7.7.18). Catalysed by nicotinate-nucleotide adenylyltransferase: nadD.
- NAD+ => NADP+. ATP + NAD+ <=> ADP + NADP+ (R00104, EC 2.7.1.23). Catalysed by NAD+ kinase: K9V56_018565.
- NAD+ <=> NADP+. NADPH + NAD+ + H+ <=> NADP+ + NADH + H+ (R13176, EC 7.1.1.1). Catalysed by proton-translocating NAD(P)+ transhydrogenase subunit alpha: K9V56_022005, K9V56_022010; proton-translocating NAD(P)+ transhydrogenase subunit beta: K9V56_022000.
- Nicotinamide D-ribonucleotide => Nicotinate D-ribonucleotide. Nicotinamide D-ribonucleotide + H2O <=> Nicotinate D-ribonucleotide + Ammonia (R02322, EC 3.5.1.42). Catalysed by nicotinamide-nucleotide amidase: K9V56_021390.
- Nicotinamide D-ribonucleotide => Nicotinamide-beta-riboside. Nicotinamide D-ribonucleotide + H2O <=> Nicotinamide-beta-riboside + Orthophosphate (R02323, EC 3.1.3.5). Catalysed by 5'-nucleotidase: K9V56_004900, K9V56_008075; 5'/3'-nucleotidase: surE.
- Nicotinamide-beta-riboside <=> Nicotinamide. Nicotinamide-beta-riboside + Orthophosphate <=> Nicotinamide + alpha-D-Ribose 1-phosphate (R02294, EC 2.4.2.1). Catalysed by purine-nucleoside phosphorylase: K9V56_009780.

The pathway described above: Nicotinate and nicotinamide metabolism - Kinneretia aquatilis
KEGG pathway paqa00760
Class: Metabolism > Metabolism of cofactors and vitamins

Modules complete in this genome
- NAD biosynthesis, aspartate => quinolinate => NAD (M00115)
